A KEGG organism pathway
Organism: Zoogloeaceae bacteirum Par-f-2 (Prokaryotes > Bacteria > Betaproteobacteria > unclassified Zoogloeaceae)
The steps and any description are KEGG's general ones. This genome's genes are matched to them by orthology.

## Reaction sequence 1
(1) Malonyl-[acyl-carrier protein] => Malonyl-[acp] methyl ester. S-Adenosyl-L-methionine + Malonyl-[acyl-carrier protein] <=> S-Adenosyl-L-homocysteine + Malonyl-[acp] methyl ester (R09543, EC 2.1.1.197). Catalysed by malonyl-CoA O-methyltransferase: bioC (C3497_06460), C3497_03560.
(2) Malonyl-[acp] methyl ester => 3-Ketoglutaryl-[acp] methyl ester. Malonyl-[acp] methyl ester + Malonyl-[acyl-carrier protein] <=> 3-Ketoglutaryl-[acp] methyl ester + CO2 + Acyl-carrier protein (R10115, EC 2.3.1.179). Catalysed by 3-oxoacyl-[acyl-carrier-protein] synthase II: fabF (C3497_05475).
(3) 3-Ketoglutaryl-[acp] methyl ester => 3-Hydroxyglutaryl-[acp] methyl ester. 3-Ketoglutaryl-[acp] methyl ester + NADPH + H+ <=> 3-Hydroxyglutaryl-[acp] methyl ester + NADP+ (R10116, EC 1.1.1.100). Catalysed by 3-oxoacyl-[acyl-carrier protein] reductase: fabG (C3497_05465).
(4) 3-Hydroxyglutaryl-[acp] methyl ester => Enoylglutaryl-[acp] methyl ester. 3-Hydroxyglutaryl-[acp] methyl ester <=> Enoylglutaryl-[acp] methyl ester + H2O (R10117, EC 4.2.1.59). Catalysed by 3-hydroxyacyl-[acyl-carrier-protein] dehydratase: fabZ (C3497_07320).
(5) Enoylglutaryl-[acp] methyl ester => Glutaryl-[acp] methyl ester. Enoylglutaryl-[acp] methyl ester + NADPH + H+ <=> Glutaryl-[acp] methyl ester + NADP+ (R10118, EC 1.3.1.10). Catalysed by enoyl-[acyl-carrier protein] reductase I: C3497_07440, C3497_07950.
(6) Glutaryl-[acp] methyl ester => 3-Ketopimeloyl-[acp] methyl ester. Glutaryl-[acp] methyl ester + Malonyl-[acyl-carrier protein] <=> 3-Ketopimeloyl-[acp] methyl ester + CO2 + Acyl-carrier protein (R10119, EC 2.3.1.179). Catalysed by 3-oxoacyl-[acyl-carrier-protein] synthase II: fabF.
(7) 3-Ketopimeloyl-[acp] methyl ester => 3-Hydroxypimeloyl-[acp] methyl ester. 3-Ketopimeloyl-[acp] methyl ester + NADPH + H+ <=> 3-Hydroxypimeloyl-[acp] methyl ester + NADP+ (R10120, EC 1.1.1.100). Catalysed by 3-oxoacyl-[acyl-carrier protein] reductase: fabG.
(8) 3-Hydroxypimeloyl-[acp] methyl ester => Enoylpimeloyl-[acp] methyl ester. 3-Hydroxypimeloyl-[acp] methyl ester <=> Enoylpimeloyl-[acp] methyl ester + H2O (R10121, EC 4.2.1.59). Catalysed by 3-hydroxyacyl-[acyl-carrier-protein] dehydratase: fabZ.
(9) Enoylpimeloyl-[acp] methyl ester => Pimeloyl-[acyl-carrier protein] methyl ester. Enoylpimeloyl-[acp] methyl ester + NADPH + H+ <=> Pimeloyl-[acyl-carrier protein] methyl ester + NADP+ (R10122, EC 1.3.1.10). Catalysed by enoyl-[acyl-carrier protein] reductase I: C3497_07440, C3497_07950.
(10) Pimeloyl-[acyl-carrier protein] methyl ester => Pimeloyl-[acyl-carrier protein]. Pimeloyl-[acyl-carrier protein] methyl ester + H2O <=> Pimeloyl-[acyl-carrier protein] + Methanol (R09725, EC 3.1.1.85). Catalysed by pimeloyl-[acyl-carrier protein] methyl ester esterase: C3497_06465.

## Reaction sequence 2
(1) Pimeloyl-[acyl-carrier protein] => 8-Amino-7-oxononanoate. Pimeloyl-[acyl-carrier protein] + L-Alanine <=> 8-Amino-7-oxononanoate + Acyl-carrier protein + CO2 (R10124, EC 2.3.1.47). Catalysed by 8-amino-7-oxononanoate synthase: bioF (C3497_06470).
(2) New starting compound: Pimeloyl-CoA => 8-Amino-7-oxononanoate. Pimeloyl-CoA + L-Alanine <=> 8-Amino-7-oxononanoate + CoA + CO2 (R03210, EC 2.3.1.47). Catalysed by 8-amino-7-oxononanoate synthase: bioF.
(3) 8-Amino-7-oxononanoate => 7,8-Diaminononanoate. S-Adenosyl-L-methionine + 8-Amino-7-oxononanoate <=> S-Adenosyl-4-methylthio-2-oxobutanoate + 7,8-Diaminononanoate (R03231, EC 2.6.1.62). Catalysed by adenosylmethionine---8-amino-7-oxononanoate aminotransferase: C3497_06475.
(4) 7,8-Diaminononanoate => Dethiobiotin. ATP + 7,8-Diaminononanoate + CO2 <=> ADP + Orthophosphate + Dethiobiotin (R03182, EC 6.3.3.3). Catalysed by dethiobiotin synthetase: bioD (C3497_06455).
(5) Dethiobiotin => Biotin. Dethiobiotin + Sulfur donor + 2 S-Adenosyl-L-methionine + 2 e- + 2 H+ <=> Biotin + 2 L-Methionine + 2 5'-Deoxyadenosine (R01078, EC 2.8.1.6). Catalysed by biotin synthase: bioB (C3497_03565).

## Further reactions
8-Amino-7-(carboxyamino)nonanoate => Dethiobiotin. 8-Amino-7-(carboxyamino)nonanoate + ATP <=> Dethiobiotin + ADP + Orthophosphate (R12934, EC 6.3.3.3). Catalysed by dethiobiotin synthetase: bioD.
Biotin => Biotinyl-5'-AMP. ATP + Biotin <=> Diphosphate + Biotinyl-5'-AMP (R01074, EC 6.3.4.15). Catalysed by BirA family transcriptional regulator, biotin operon repressor / biotin---[acetyl-CoA-carboxylase] ligase: C3497_02310.
Biotinyl-5'-AMP => Holo-[carboxylase]. Biotinyl-5'-AMP + Apo-[carboxylase] <=> AMP + Holo-[carboxylase] (R05145, EC 6.3.4.15). Catalysed by BirA family transcriptional regulator, biotin operon repressor / biotin---[acetyl-CoA-carboxylase] ligase: C3497_02310.

The pathway described above: Biotin metabolism - Zoogloeaceae bacteirum Par-f-2
KEGG pathway zpa00780
Class: Metabolism > Metabolism of cofactors and vitamins

Biotin (vitamin H or vitamin B7) is the essential cofactor of biotin-dependent carboxylases, such as pyruvate carboxylase and acetyl-CoA carboxylase. Mammals cannot synthesize biotin, while in bacteria, fungi, and plants it is synthesized from pimelate thioester through different pathways. In E. coli and many organisms, pimelate thioester is derived from malonyl-ACP. The pathway starts with the methylation to malonyl-ACP methyl ester, followed by the fatty acid chain elongation cycle to form pimeloyl-ACP methyl ester, which is then demethylated to form pimeloyl-ACP. Pimeloyl-ACP is converted to biotin through the final four steps in the biotin bicyclic ring assembly, which are conserved among biotin-producing organisms. In B. subtilis, biotin is derived from pimeloyl-ACP formed by oxidative cleavage of long-chain acyl-ACPs. Some bacteria synthesize biotin from pimeloyl-CoA derived from pimelate. Biotin is covalently attached to biotin-dependent carboxylase by biotin protein ligase, also known as holocarboxylase synthase in mammals, to form an active holocarboxylase. After degradation of the biotinylated carboxylase into biocytin, it is further degraded by biotinidase to release free biotin, which is recycled in holocarboxylase synthesis. Biotin is catabolized by beta-oxidation of the valeric acid side chain or oxidation of sulfur in the heterocyclic ring.

## Modules complete in this genome
Biotin biosynthesis, pimeloyl-ACP/CoA => biotin (M00123)
Pimeloyl-ACP biosynthesis, BioC-BioH pathway, malonyl-ACP => pimeloyl-ACP (M00572)
